Organism: Prasinoderma coloniale
Source: MapMan bin assignment (PLAZA 5.0)

Genes assigned to this bin (2):
- PRCOL_00002617
- PRCOL_00001517

MapMan bin: Protein biosynthesis > aminoacyl-tRNA synthetase activities > alanine-tRNA ligase
Identifier: 17.2.1
Parent bin: Protein biosynthesis > aminoacyl-tRNA synthetase activities
